Organism: Thalassospira xianhensis MCCC 1A02616. Proteins placed by automatic annotation (unreviewed entries).

Member: UDP-glucose 4-epimerase (EC 5.1.3.2). Genes: TH5_07875 (A0A367UDL0), TH5_03885 (A0A367UFV1)
  UDP-alpha-D-glucose = UDP-alpha-D-galactose [RHEA:22168]

Pathway: galactose metabolism (carbohydrate metabolism) in Thalassospira xianhensis MCCC 1A02616.
